Organism: Paracoccus gahaiensis. Proteins placed by automatic annotation (unreviewed entries).

Other members. Genes: lspA (FA743_08615, A0A4U0RBP9)

Pathway: lipoprotein biosynthesis (signal peptide cleavage) (protein modification) in Paracoccus gahaiensis.
